Organism: Glycine max
Source: MapMan bin assignment (MapMan store resource 533)

Genes assigned to this bin (6):
LOC100789209, LOC100816525, LOC100811605, LOC100814542, LOC100777842, LOC100819722

MapMan bin: RNA biosynthesis > RNA polymerase II-dependent transcription > RNA polymerase-II phosphorylation/dephosphorylation > group-I phosphatase
Identifier: 15.3.2.2
Parent bin: RNA biosynthesis > RNA polymerase II-dependent transcription > RNA polymerase-II phosphorylation/dephosphorylation
